Glycogen biosynthesis in Microbacterium mitrae

Class: Glycan biosynthesis. Proteins placed by automatic annotation (unreviewed entries).

Member: glucose-1-phosphate adenylyltransferase (EC 2.7.7.27). Genes: glgC (FVP60_01075, A0A5C8HR50)
  alpha-D-glucose 1-phosphate + ATP + H(+) = ADP-alpha-D-glucose + diphosphate [RHEA:12120]
Other members. Genes: glgB (FVP60_01800, A0A5C8HQH1)
